FMN biosynthesis in Asparagus officinalis

Class: Cofactor biosynthesis. Proteins placed by automatic annotation (unreviewed entries).

Other members. Genes: A4U43_C04F2360 (A0A5P1F246)
